NADH dehydrogenase in Geobacter metallireducens GS-15

Genome GCF_000012925.1 (Thermodesulfobacteriota); 14 of 15 orthologous groups present.

- NuoB, NADH:ubiquinone oxidoreductase 20 kD subunit (chain B) or related Fe-S oxidoreductase (COG0377; EC 7.1.1.2): GMET_RS00770 (WP_004512740.1, 791 aa), GMET_RS16810 (WP_004512580.1, 170 aa)
- NuoD, NADH:ubiquinone oxidoreductase 49 kD subunit (chain D) (COG0649; EC 7.1.1.2): GMET_RS00770 (WP_004512740.1, 791 aa), GMET_RS16800 (WP_004512578.1, 390 aa)
- NuoK, NADH:ubiquinone oxidoreductase subunit 11 or 4L (chain K) (COG0713; EC 7.1.1.2): GMET_RS00840 (WP_004512754.1, 102 aa), GMET_RS16765 (WP_004512571.1, 100 aa)
- NuoA, NADH:ubiquinone oxidoreductase subunit 3 (chain A) (COG0838; EC 7.1.1.2): GMET_RS00765 (WP_004512739.1, 138 aa), GMET_RS16815 (WP_004512581.1, 118 aa)
- NuoJ, NADH:ubiquinone oxidoreductase subunit 6 (chain J) (COG0839; EC 7.1.1.2): GMET_RS00830 (WP_004512752.1, 161 aa), GMET_RS16770 (WP_004512572.1, 167 aa)
- NuoC, NADH:ubiquinone oxidoreductase 27 kD subunit (chain C) (COG0852; EC 7.1.1.2): GMET_RS00770 (WP_004512740.1, 791 aa), GMET_RS13035 (WP_004511864.1, 506 aa), GMET_RS16805 (WP_004512579.1, 162 aa)
- NuoH, NADH:ubiquinone oxidoreductase subunit 1 (chain H) (COG1005; EC 7.1.1.2): GMET_RS00810 (WP_004512748.1, 329 aa), GMET_RS16780 (WP_004512574.1, 346 aa)
- NuoN, NADH:ubiquinone oxidoreductase subunit 2 (chain N) (COG1007; EC 7.1.1.2): GMET_RS00865 (WP_004512760.1, 466 aa), GMET_RS16750 (WP_004512568.1, 484 aa)
- NuoM, NADH:ubiquinone oxidoreductase subunit 4 (chain M) (COG1008; EC 7.1.1.2): GMET_RS00860 (WP_004512759.1, 496 aa), GMET_RS16755 (WP_004512569.1, 519 aa)
- NuoL, Membrane H+-translocase/NADH:ubiquinone oxidoreductase subunit 5 (chain L)/Multisubunit Na+/H+ antiporter, MnhA subunit (COG1009; EC 7.1.1.2): GMET_RS00845 (WP_004512755.1, 625 aa), GMET_RS16760 (WP_004512570.1, 669 aa)
- NuoG, NADH dehydrogenase/NADH:ubiquinone oxidoreductase 75 kD subunit (chain G) (COG1034; EC 7.1.1.2): GMET_RS00800 (WP_004512746.1, 642 aa), GMET_RS05575 (WP_004513767.1, 238 aa), GMET_RS10490 (WP_004514586.1, 218 aa)
- NuoI, Formate hydrogenlyase subunit 6/NADH:ubiquinone oxidoreductase 23 kD subunit (chain I) (COG1143; EC 7.1.1.2): GMET_RS00820 (WP_011365630.1, 176 aa), GMET_RS01840 (WP_011365661.1, 262 aa), GMET_RS03435 (WP_004514075.1, 443 aa), GMET_RS10425 (WP_004514037.1, 448 aa), GMET_RS11275 (WP_011365994.1, 371 aa), GMET_RS11375 (WP_011366012.1, 442 aa), GMET_RS13030 (WP_004511865.1, 244 aa), GMET_RS15015 (WP_004514486.1, 271 aa), GMET_RS16775 (WP_004512573.1, 131 aa)
- NuoF, NADH:ubiquinone oxidoreductase, NADH-binding 51 kD subunit (chain F) (COG1894; EC 7.1.1.2): GMET_RS00790 (WP_004512744.1, 422 aa), GMET_RS05570 (WP_004513766.1, 569 aa), GMET_RS10495 (WP_004514585.1, 635 aa), GMET_RS15160 (WP_004514337.1, 672 aa), GMET_RS16790 (WP_004512576.1, 591 aa)
- NuoE, NADH:ubiquinone oxidoreductase 24 kD subunit (chain E) (COG1905; EC 7.1.1.2): GMET_RS00775 (WP_004512741.1, 173 aa), GMET_RS05565 (WP_004513765.1, 205 aa), GMET_RS05570 (WP_004513766.1, 569 aa), GMET_RS10500 (WP_004514584.1, 150 aa), GMET_RS16795 (WP_004512577.1, 173 aa)
Not found in this genome: NDUFA12 (COG3761)
